Phytohormone action > abscisic acid
Triticum aestivum, MapMan bin assignment (PLAZA 5.0)

Identifier: 11.1
Parent bin: Phytohormone action
Child terms with annotated genes: Phytohormone action > abscisic acid > biosynthesis (49); Phytohormone action > abscisic acid > perception and signalling (63); Phytohormone action > abscisic acid > conjugation and degradation (6); Phytohormone action > abscisic acid > transport (3)

Phytohormone action > abscisic acid > biosynthesis (49):
LOC123045021, LOC123045605, LOC123047303, LOC123048173, LOC123052812, LOC123053443, LOC123055773, LOC123059958, LOC123076894, LOC123104904, LOC123105337, LOC123105340, LOC123105341, LOC123105342, LOC123105343, LOC123105344, LOC123110233, LOC123113194, LOC123113605, LOC123113606, LOC123113607, LOC123113608, LOC123113609, LOC123113898, LOC123119285,
LOC123122716, LOC123122963, LOC123123127, LOC123123129, LOC123123132, LOC123123133, LOC123123404, LOC123149141, LOC123149475, LOC123155915, LOC123157948, LOC123159401, LOC123160002, LOC123164562, LOC123166649, LOC123166651, LOC123171402, LOC123181225, LOC123185290, LOC123188694, LOC542878, TraesCS2B03G0712300, TraesCS3B03G0090200, TraesCS5A03G1097500

Phytohormone action > abscisic acid > perception and signalling (63):
- LOC100125713 (probable protein phosphatase 2C 6)
- LOC100415823 (E3 ubiquitin-protein ligase AIP2)
- LOC100873136 (GTPase activating protein 1)
- LOC123041283 (GTPase activating protein 1)
- LOC123041956 (abscisic acid receptor PYL5)
- LOC123043554 (abscisic acid receptor PYL4)
- LOC123043911 (magnesium-chelatase subunit ChlH, chloroplastic)
- LOC123046557 (GPCR-type G protein COLD1)
- LOC123049273 (GTPase activating protein 1-like)
- LOC123050078 (abscisic acid receptor PYL10)
- LOC123051413 (abscisic acid receptor PYL4)
- LOC123051777 (magnesium-chelatase subunit ChlH, chloroplastic)
- LOC123054414 (GPCR-type G protein COLD1)
- LOC123054457 (E3 ubiquitin-protein ligase KEG)
- LOC123054848 (GTPase activating protein 1)
- LOC123058168 (abscisic acid receptor PYL9-like)
- LOC123058737 (abscisic acid receptor PYL4-like)
- LOC123061731 (protein phosphatase 2C 50)
- LOC123064864 (protein phosphatase 2C 50)
- LOC123065865 (abscisic acid receptor PYL5)
- LOC123070003 (probable protein phosphatase 2C 6)
- LOC123070364 (protein phosphatase 2C 50)
- LOC123070931 (protein phosphatase 2C 53)
- LOC123074352 (abscisic acid receptor PYL9)
- LOC123074933 (abscisic acid receptor PYL4)
- LOC123078458 (probable protein phosphatase 2C 6)
- LOC123078816 (protein phosphatase 2C 50)
- LOC123085614 (abscisic acid receptor PYL4)
- LOC123092414 (abscisic acid receptor PYL4)
- LOC123092610 (E3 ubiquitin-protein ligase SDIR1)
- LOC123097740 (abscisic acid receptor PYL4)
- LOC123097917 (E3 ubiquitin-protein ligase SDIR1)
- LOC123102256 (pentatricopeptide repeat-containing protein At5g11310, mitochondrial)
- LOC123110431 (pentatricopeptide repeat-containing protein At5g11310, mitochondrial)
- LOC123112016 (E3 ubiquitin-protein ligase AIP2)
- LOC123119438 (pentatricopeptide repeat-containing protein At5g11310, mitochondrial)
- LOC123121566 (E3 ubiquitin-protein ligase AIP2)
- LOC123125730 (abscisic acid receptor PYL10-like)
- LOC123131373 (E3 ubiquitin-protein ligase KEG)
- LOC123142367 (protein phosphatase 2C 50)
- LOC123149832 (protein phosphatase 2C 53)
- LOC123151590 (abscisic acid receptor PYL3)
- LOC123151740 (abscisic acid receptor PYL9)
- LOC123157475 (abscisic acid receptor PYL4-like)
- LOC123159010 (abscisic acid receptor PYL9-like)
- LOC123161421 (abscisic acid receptor PYL3-like)
- LOC123167344 (abscisic acid receptor PYL3)
- LOC123169528 (abscisic acid receptor PYL9-like)
- LOC123170990 (abscisic acid receptor PYL4)
- LOC123180775 (abscisic acid receptor PYL5)
- LOC123181451 (abscisic acid receptor PYL10)
- LOC123181890 (E3 ubiquitin-protein ligase KEG)
- LOC123182802 (protein phosphatase 2C 50)
- LOC123183405 (protein phosphatase 2C 53)
- LOC123185348 (protein C2-DOMAIN ABA-RELATED 4)
- LOC123187682 (magnesium-chelatase subunit ChlH, chloroplastic)
- LOC123190297 (GPCR-type G protein COLD1)
- LOC123190690 (GTPase activating protein 1)
- TraesCS1B03G0399500
- TraesCS1B03G0846200
- TraesCS2A03G0179800
- TraesCS4A03G0197400
- TraesCS5B03G0141800

Phytohormone action > abscisic acid > conjugation and degradation (6):
LOC100682449, LOC123103964, LOC123112199, LOC123137905, LOC123145207, LOC123128115

Phytohormone action > abscisic acid > transport (3):
- LOC123166326 (protein NRT1/ PTR FAMILY 4.6)
- LOC123148070 (protein NRT1/ PTR FAMILY 4.6)
- LOC123159337 (protein NRT1/ PTR FAMILY 4.6)
